A KEGG organism pathway
Organism: Crinalium epipsammum (Prokaryotes > Bacteria > Cyanobacteriota > Crinalium)
Derived from the reference map by orthology, which does not show that the pathway is active here.

[Genes]
Cri9333_0203: endonuclease III, DNA-(apurinic or apyrimidinic site) lyase [K10773; EC 3.2.2.-, 4.2.99.18]
Cri9333_1037: 3-methyladenine DNA glycosylase [K03652; EC 3.2.2.21]
Cri9333_3299: DNA-(apurinic or apyrimidinic site) lyase, Formamidopyrimidine-DNA glycosylase [K10563; EC 3.2.2.23, 4.2.99.18]
Cri9333_0422: phage SPO1 DNA polymerase-related protein [K21929; EC 3.2.2.27]
Cri9333_2491: phage SPO1 DNA polymerase-related protein [K21929; EC 3.2.2.27]
Cri9333_3129: Exodeoxyribonuclease III [K01142; EC 3.1.11.2]
Cri9333_0162: putative exonuclease, RecJ [K07462; EC 3.1.-.-]
Cri9333_0083: exonuclease RecJ [K07462; EC 3.1.-.-]
Cri9333_2665: DNA ligase [K01972; EC 6.5.1.2]

Name of this pathway: Base excision repair - Crinalium epipsammum
KEGG pathway cep03410
Class: Genetic Information Processing > Replication and repair
